Organism: Canis familiaris

Inferred computationally, by protein orthology, from the curated human pathway; names of forms and residue numbers follow that pathway's proteins.

Steps (the source gives no order):

(1) ZEB1 recruits SMARCA4 to CDH1 gene promoter
SMARCA4 + ZEB1:CDH1 gene => SMARCA4:ZEB1:CDH1 gene
Takes place in: nucleoplasm
Where:
  ZEB1:CDH1 gene = complex of ZEB1, Ghost homologue of CDH1 gene
  SMARCA4:ZEB1:CDH1 gene = complex of SMARCA4, ZEB1:CDH1 gene
Evidence (PubMed): 35138000, 20418909

(2) ZEB1 recruits TLE1 and HDAC1/2 to CDH1 gene promoter
HDAC1,(HDAC2) dimers + ZEB1:CDH1 gene + TLE1 tetramer => HDAC1,(HDAC2):TLE1:ZEB1:CDH1 gene
Takes place in: nucleoplasm
Where:
  HDAC1,(HDAC2) dimers = any of HDAC1 homodimer, HDAC1:HDAC2, HDAC2 homodimer
  HDAC1 homodimer = complex of 2 HDAC1
  HDAC1:HDAC2 = complex of HDAC2, HDAC1
  HDAC2 homodimer = complex of 2 HDAC2
  TLE1 tetramer = complex of 4 TLE1
  HDAC1,(HDAC2):TLE1:ZEB1:CDH1 gene = complex of HDAC1,(HDAC2) dimers, ZEB1:CDH1 gene, TLE1 tetramer
Evidence (PubMed): 27655370, 29069783, 25446087

(3) CTBP1,CTBP2 binds ZEB1
ZEB1 + CTBP1,CTBP2 dimers => CTBP1,CTBP2:ZEB1
Takes place in: nucleoplasm
Where:
  CTBP1,CTBP2 dimers = any of CTBP1 homodimer, CTBP2 homodimer, CTBP1:CTBP2 heterodimer
  CTBP1 homodimer = complex of 2 CTBP1
  CTBP2 homodimer = complex of 2 CTBP2
  CTBP1:CTBP2 heterodimer = complex of CTBP1, CTBP2
  CTBP1,CTBP2:ZEB1 = complex of ZEB1, CTBP1,CTBP2 dimers
Evidence (PubMed): 10359772, 39318101, 12700765, 15542832, 25728771

(4) PRC2 (EZH2) core complex methylates nucleosomes at CDH1 gene promoter
PRC2 (EZH2) Core:Nucleosome:CDH1 gene + 6 SAM => 6 SAH + PRC2 (EZH2) Core:H3K27me3-Nucleosome:CDH1 gene
Takes place in: nucleoplasm
Catalyst: PRC2 (EZH2) Core:Nucleosome:CDH1 gene, histone H3K27 methyltransferase activity (active unit: EZH2, PRC2 (EZH2) Core) (EC 2.1.1.356)
Where:
  PRC2 (EZH2) Core:Nucleosome:CDH1 gene = complex of PRC2 (EZH2) Core, Ghost homologue of CDH1 gene, Nucleosome
  PRC2 (EZH2) Core = complex of Ghost homologue of RBBP4,7, EED, EZH2, SUZ12
  Nucleosome = complex of 2 Histone H3, 2 LOC119867697, 2 Histone H2A, 2 Histone H2B
  Histone H3 = any of LOC119877881, H3C4(1-136), LOC612779
  Histone H2A = any of A0A8I3Q3X7, A0A8I3NZV6, H2AC4, HIST1H2AD homologue H2AC16, H2AC6, HIST2H2AC homologue A0A8I3NGV0, H2AJ, H2AZ2, H2AX
  Histone H2B = any of Homologues of HIST3H2BB, Homologues of HIST1H2BA, LOC119877882, A0A8I3NWA6, HIST1H2BH homologue H2BC15, HIST1H2BO, HIST2H2BE homologue H2BC21, H2BC3
  Homologues of HIST3H2BB = any of HIST3H2BB homologue H2BC26, HIST3H2BB
  Homologues of HIST1H2BA = any of H2BC2
  SAM = S-adenosyl-L-methionine zwitterion
  SAH = S-adenosyl-L-homocysteine zwitterion
  PRC2 (EZH2) Core:H3K27me3-Nucleosome:CDH1 gene = complex of PRC2 (EZH2) Core, Nucleosome with H3K27me3, Ghost homologue of CDH1 gene
  Nucleosome with H3K27me3 = complex of 2 LOC119867697, 2 Histone H2A, 2 Histone H2B, 2 Histone H3 (H3K27me3)
  Histone H3 (H3K27me3) = any of H3C4(2-136) {N6,N6,N6-trimethyl-L-lysine at 28}, Me3K-28-H3F3A (LOC612779), LOC119877881 {N6,N6,N6-trimethyl-L-lysine at 28}
  Me3K-28-H3F3A (LOC612779): with N6,N6,N6-trimethyl-L-lysine at 28
Evidence (PubMed): 25617436, 18377425, 25264103

(5) DNTTIP1 recruits KDM1A to CDH1 gene promoter
DNTTIP1:CDH1 gene + KDM1A => KDM1A:DNTTIP1:CDH1 gene
Takes place in: nucleoplasm
Activated by: ZMYM2
Where:
  DNTTIP1:CDH1 gene = complex of DNTTIP1, Ghost homologue of CDH1 gene
  KDM1A:DNTTIP1:CDH1 gene = complex of DNTTIP1:CDH1 gene, KDM1A
Evidence (PubMed): 35008676, 18806873

Members (35): A0A8I3NGV0, A0A8I3NWA6, A0A8I3NZV6, A0A8I3Q3X7, CTBP1, CTBP2, DNTTIP1, EED, EZH2, H2AC16, H2AC4, H2AC6, H2AJ, H2AX, H2AZ2, H2BC10, H2BC15, H2BC2, H2BC21, H2BC26, H2BC27, H2BC3, H3C4, HDAC1, HDAC2, KDM1A, LOC119867697, LOC119877881, LOC119877882, LOC612779, SMARCA4, SUZ12, TLE1, ZEB1, ZMYM2

These steps make up the pathway: Negative Regulation of CDH1 Gene Transcription
Reactome R-CFA-9764725

Parent pathway: Regulation of CDH1 Gene Transcription

Evidence (PubMed): 23466526, 23386606, 29729076, 21081648, 23054398, 26349968, 21315774, 22562246, 25313085, 26549030, 25617436, 21681822, 17563753, 24570268, 18062917, 22147512, 18794357, 36636625, 26688070, 34462424, 32892698, 26905733, 29069783, 23453623, 26212009, 30608899, 22205962, 17130829, 21908891, 18829543, 25726523, 23518002, 20501852, 21983900, 17671186, 25251281, 23298185, 23945386, 16943193, 34242623, 20871592, 25670862, 12665527, 35008676, 26842802, 28785086, 28135249, 35292107, 24297167, 24293287, 33608512, 30898548, 18519590, 24280726, 15467754, 21285253, 26717907, 22130667, 16707460, 19597490, 23873099, 10655586, 23555842, 10655587, 18524818, 25870236, 18321996, 26837418, 22974583, 17546044, 17525203, 14673164, 11912130, 21706058, 25264103